Carbohydrate-active enzymes of one genome, by CAZy family (locus or protein name [GenBank protein]).
Glycoside Hydrolases (GH) in 62 proteins; GlycosylTransferases (GT) in 47 proteins; Polysaccharide Lyases (PL) in 4 proteins; Carbohydrate Esterases (CE) in 4 proteins; Auxiliary Activitys (AA) in 1 proteins; Carbohydrate-Binding Modules (CBM) in 14 proteins

GH1 (6): G7098_16385 [QIM44220.1]; G7098_14085 [QIM43810.1]; G7098_20830 [QIM45020.1]; G7098_12895 (AscB) [QIM43589.1]; G7098_16130 [QIM44174.1]; G7098_15705 [QIM44095.1]
GH1+GT4 (1): G7098_08585 [QIM42798.1]
GH2 (2): G7098_09770 [QIM43021.1]; G7098_03105 [QIM41793.1]
GH3 (3): G7098_20920 [QIM45037.1]; G7098_12850 (BglX) [QIM43580.1]; G7098_06495 (NagZ) [QIM42415.1]
GH4 (2): G7098_14250 [QIM43841.1]; G7098_06935 [QIM42497.1]
GH8 (1): G7098_17130 [QIM44352.1]
GH13 (5): G7098_12105 (AmyA) [QIM43445.1]; G7098_00290 (TreC) [QIM41281.1]; G7098_08665 (TreY) [QIM42814.1]; G7098_21295 [QIM45108.1]; G7098_10230 [QIM43105.1]
GH15 (1): G7098_09580 [QIM42985.1]
GH18+CBM5+CBM5 (1): G7098_05270 [QIM42185.1]
GH19 (1): G7098_14875 [QIM43951.1]
GH20 (1): G7098_00310 [QIM41285.1]
GH23 (5): G7098_11005 (EmtA) [QIM43240.1]; G7098_16625 (MltC) [QIM45479.1]; G7098_01160 (SltY) [QIM41431.1]; G7098_05275 (IagB) [QIM42186.1]; G7098_14385 (MltF) [QIM43867.1]
GH23+CBM50+CBM50 (1): G7098_02290 (MltD) [QIM41639.1]
GH24 (2): G7098_10045 [QIM45416.1]; G7098_07600 [QIM42618.1]
GH31 (2): G7098_20955 (YicI) [QIM45043.1]; G7098_20250 [QIM44913.1]
GH33 (1): G7098_08360 [QIM42755.1]
GH36 (1): G7098_20070 [QIM44887.1]
GH37 (1): G7098_19225 (TreF) [QIM44738.1]
GH38 (1): G7098_04230 (MngB) [QIM41999.1]
GH42 (1): G7098_10805 [QIM43209.1]
GH43 (1): G7098_01825 [QIM41555.1]
GH43+CBM91 (2): G7098_00360 [QIM41294.1]; G7098_05785 [QIM42284.1]
GH65 (1): G7098_10195 [QIM43098.1]
GH73 (2): G7098_21300 [QIM45109.1]; G7098_06360 (FlgJ) [QIM42389.1]
GH77 (1): G7098_18790 (MalQ) [QIM44658.1]
GH88 (1): G7098_16895 [QIM44310.1]
GH102 (1): G7098_15995 (MltA) [QIM44151.1]
GH103 (1): G7098_15650 (MltB) [QIM44085.1]
GH105 (1): G7098_11735 [QIM43378.1]
GH108 (1): G7098_11415 [QIM43319.1]
GH127 (1): G7098_21270 [QIM45525.1]
GH154 (1): G7098_16905 [QIM44311.1]
GH186 (2): G7098_06205 (MdoG) [QIM42359.1]; G7098_09300 [QIM42937.1]
GHnc (1): G7098_06445 (YceG) [QIM42406.1]
GT1 (1): G7098_15860 [QIM44126.1]
GT2 (15): G7098_21070 [QIM45064.1]; G7098_21140 [QIM45078.1]; G7098_22160 [QIM45266.1]; G7098_09740 [QIM43015.1]; G7098_19100 [QIM44714.1]; G7098_06210 (MdoH) [QIM42360.1]; G7098_12450 [QIM43504.1]; G7098_17150 (BcsA) [QIM44355.1]; G7098_12435 [QIM43501.1]; G7098_12580 (WcaA) [QIM43527.1]; G7098_12560 (WcaE) [QIM43524.1]; G7098_12440 [QIM43502.1]; G7098_00795 [QIM41372.1]; G7098_07970 [QIM42686.1]; G7098_21090 [QIM45068.1]
GT2+GT2 (1): G7098_00830 [QIM41378.1]
GT4 (6): G7098_21105 [QIM45071.1]; G7098_22170 [QIM45268.1]; G7098_12535 (WcaI) [QIM43520.1]; G7098_22165 [QIM45267.1]; G7098_21100 [QIM45070.1]; G7098_12505 (WcaL) [QIM43515.1]
GT5 (1): G7098_18830 (GlgA) [QIM45500.1]
GT9 (3): G7098_21115 (RfaC) [QIM45073.1]; G7098_21110 (RfaQ) [QIM45072.1]; G7098_21120 (RfaF) [QIM45074.1]
GT19 (1): G7098_02140 (LpxB) [QIM41615.1]
GT20 (1): G7098_11855 (OtsA) [QIM43400.1]
GT26 (1): G7098_19565 (RffM) [QIM44795.1]
GT28 (1): G7098_01725 (MurG) [QIM41535.1]
GT30 (1): G7098_21075 (WaaA) [QIM45065.1]
GT35 (2): G7098_18825 (GlgP) [QIM44665.1]; G7098_18795 (MalP) [QIM44659.1]
GT51 (4): G7098_18660 (MrcA) [QIM44636.1]; G7098_01985 (MrcB) [QIM41584.1]; G7098_14235 (PbpC) [QIM45453.1]; G7098_17790 (MtgA) [QIM45490.1]
GT56 (1): G7098_19575 [QIM44797.1]
GT107+GT107 (1): G7098_00765 [QIM41366.1]
GT119 (2): G7098_01720 (FtsW) [QIM41534.1]; G7098_03875 (MrdB) [QIM41942.1]
GT120 (1): G7098_19570 (WzyE) [QIM44796.1]
GTnc (3): G7098_00790 [QIM41371.1]; G7098_12570 (WcaC) [QIM43526.1]; G7098_00800 [QIM45338.1]
PL5 (1): G7098_08685 [QIM42818.1]
PL9 (1): G7098_20490 [QIM44955.1]
PL22 (2): G7098_16205 [QIM44189.1]; G7098_16185 [QIM44185.1]
CE4+GH153 (1): G7098_07965 (PgaB) [QIM42685.1]
CE8 (1): G7098_04510 [QIM42041.1]
CE9 (1): G7098_04025 (NagA) [QIM41964.1]
CE11 (1): G7098_01755 (LpxC) [QIM41541.1]
AA10+CBM73 (1): G7098_00315 (GbpA) [QIM41286.1]
CBM34+GH13 (1): G7098_02805 (MalZ) [QIM41734.1]
CBM48+GH13 (4): G7098_18840 (GlgX) [QIM44667.1]; G7098_18845 (GlgB) [QIM44668.1]; G7098_08670 (TreZ) [QIM42815.1]; G7098_08660 (GlgX) [QIM42813.1]
CBM50 (4): G7098_15755 (NlpD) [QIM44105.1]; G7098_16885 (LysM) [QIM44308.1]; G7098_11645 (MepM) [QIM43361.1]; G7098_16315 [QIM44207.1]

Together, these records describe Leclercia adecarboxylata 707804.